One subsystem of Gut microbiome atlas model msp_1844, a genome-scale metabolic model of unclassified Phascolarctobacterium (metagenomic species pangenome msp_1844): 25 reactions.
The model file names no subsystems; reactions are grouped by the subsystem or pathway that their identifiers have in BiGG, VMH, KEGG or MetaCyc, so a group may be only a fragment of its pathway.

1. L-Arginine carboxy-lyase, EC 4.1.1.19
   L-Arginine + H+ → CO2 + Agmatine  (cytosol)

2. Agmatine iminohydrolase, EC 3.5.3.12
   H2O + Agmatine → NH3 + N-Carbamoylputrescine  (cytosol)

3. N-Carbamoylputrescine amidohydrolase, EC 3.5.1.53
   H2O + 2 H+ + N-Carbamoylputrescine → CO2 + NH3 + Putrescine  (cytosol)

4. Acetyl-CoA:alkane-alpha,omega-diamine N-acetyltransferase, EC 2.3.1.57
   Acetyl-CoA + Putrescine → CoA + H+ + N-Acetylputrescine  (cytosol)

5. putrescine:2-oxoglutarate aminotransferase, EC 2.6.1.29, 2.6.1.82
   2-Oxoglutarate + Putrescine ⇌ L-Glutamate + 4-Aminobutanal  (cytosol)

6. ATP:L-glutamate 5-phosphotransferase, EC 2.7.2.11
   ATP + L-Glutamate + H+ ⇌ ADP + L-Glutamyl 5-phosphate  (cytosol)

7. L-Glutamate-5-semialdehyde:NADP+ 5-oxidoreductase (phosphorylationg), EC 1.2.1.41
   NADP + Phosphate + L-Glutamate5-semialdehyde ⇌ NADPH + L-Glutamyl 5-phosphate  (cytosol)

8. Acetyl-CoA:L-glutamate N-acetyltransferase, EC 2.3.1.1
   Acetyl-CoA + L-Glutamate → CoA + H+ + N-Acetyl-L-glutamate  (cytosol)

9. N2-Acetyl-L-ornithine:L-glutamate N-acetyltransferase, EC 2.3.1.35
   L-Glutamate + N-Acetylornithine ⇌ Ornithine + N-Acetyl-L-glutamate  (cytosol)

10. L-Ornithine carboxy-lyase, EC 4.1.1.17
   Ornithine + H+ → CO2 + Putrescine  (cytosol)

11. Carbamoyl-phosphate:L-ornithine carbamoyltransferase, EC 2.1.3.3
   Ornithine + Carbamoylphosphate → Phosphate + 2 H+ + Citrulline  (cytosol)

12. ATP:N-acetyl-L-glutamate 5-phosphotransferase, EC 2.7.2.8
   ATP + H+ + N-Acetyl-L-glutamate ⇌ ADP + n-acetylglutamyl-phosphate  (cytosol)

13. N-Acetyl-L-glutamate-5-semialdehyde:NADP+ 5-oxidoreductase, EC 1.2.1.38
   NADP + Phosphate + 2-Acetamido-5-oxopentanoate ⇌ NADPH + n-acetylglutamyl-phosphate  (cytosol)

14. N2-Acetyl-L-ornithine:2-oxoglutarate aminotransferase, EC 2.6.1.11
   2-Oxoglutarate + N-Acetylornithine ⇌ L-Glutamate + 2-Acetamido-5-oxopentanoate  (cytosol)

15. 4-Aminobutyraldehyde:NAD+ oxidoreductase, EC 1.2.1.3
   H2O + NADP + 4-Aminobutanal → NADPH + 2 H+ + GABA  (cytosol)

16. 4-aminobutanal:NAD+ 1-oxidoreductase, EC 1.2.1.19, 1.2.1.3
   H2O + NAD + 4-Aminobutanal → NADH + 2 H+ + GABA  (cytosol)

17. L-Proline:NAD+ 5-oxidoreductase, EC 1.5.1.2
   NAD + L-Proline ⇌ NADH + H+ + 1-Pyrroline-5-carboxylate  (cytosol)

18. L-Proline:NADP+ 5-oxidoreductase, EC 1.5.1.2
   NADP + L-Proline ⇌ NADPH + H+ + 1-Pyrroline-5-carboxylate  (cytosol)

19. Creatinine amidohydrolase, EC 3.5.2.10
   H2O + Creatinine → Creatine  (cytosol)

20. Creatinine iminohydrolase, EC 3.5.4.21
   H2O + H+ + Creatinine → NH3 + N-Methylhydantoin  (cytosol)

21. N-Methylimidazolidine-2,4-dione amidohydrolase (ATP-hydrolysing), EC 3.5.2.14
   2 H2O + ATP + N-Methylhydantoin → ADP + Phosphate + 2 H+ + N-Carbamoylsarcosine  (cytosol)

22. trans-4-Hydroxy-L-proline:NAD+ 5-oxidoreductase, EC 1.5.1.2, 1.5.1.12
   NAD + trans-4-Hydroxy-L-proline ⇌ NADH + H+ + 3-Hydroxy-L-1-pyrroline-5-carboxylate  (cytosol)

23. trans-4-Hydroxy-L-proline:NADP+ 5-oxidoreductase, EC 1.5.1.2, 1.5.1.12
   NADP + trans-4-Hydroxy-L-proline ⇌ NADPH + H+ + 3-Hydroxy-L-1-pyrroline-5-carboxylate  (cytosol)

24. N4-Acetylaminobutanal:NAD+ oxidoreductase, EC 1.2.1.3
   H2O + NAD + N4-Acetylaminobutanal → NADH + 2 H+ + 4-Acetamidobutanoate  (cytosol)

25. D-Aspartate:2-oxoglutarate aminotransferase, EC 2.6.1.21
   D-Aspartate + 4-Hydroxy-2-oxoglutarate ⇌ Oxaloacetate + 4-Hydroxy-L-glutamate  (cytosol)

Subsystem: Arginine and proline metabolism